Tetrahydrofolate biosynthesis in Marinomonas communis

Class: Cofactor biosynthesis. Proteins placed by automatic annotation (unreviewed entries).

Sub-pathway: 2-amino-4-hydroxy-6-hydroxymethyl-7,8-dihydropteridine diphosphate from 7,8-dihydroneopterin triphosphate
Step 3 of 4: dihydroneopterin aldolase (EC 4.1.2.25); 7,8-dihydroneopterin epimerase (EC 5.1.99.8). Genes: C8D85_2605 (A0A4R6X562)
  7,8-dihydroneopterin = 6-hydroxymethyl-7,8-dihydropterin + glycolaldehyde [RHEA:10540]
  7,8-dihydroneopterin = 7,8-dihydromonapterin [RHEA:45328]

Sub-pathway: 7,8-dihydrofolate from 2-amino-4-hydroxy-6-hydroxymethyl-7,8-dihydropteridine diphosphate and 4-aminobenzoate
Step 1 of 2: dihydropteroate synthase (EC 2.5.1.15). Genes: C8D85_2658 (A0A4R6X5A5)
  (7,8-dihydropterin-6-yl)methyl diphosphate + 4-aminobenzoate = 7,8-dihydropteroate + diphosphate [RHEA:19949]
Step 2 of 2: tetrahydrofolate synthase (EC 6.3.2.17); dihydrofolate synthase (EC 6.3.2.12). Genes: C8D85_0521 (A0A4R6XDA4)
  (6S)-5,6,7,8-tetrahydrofolyl-(gamma-L-Glu)(n) + L-glutamate + ATP = (6S)-5,6,7,8-tetrahydrofolyl-(gamma-L-Glu)(n+1) + ADP + phosphate + H(+) [RHEA:10580]
  7,8-dihydropteroate + L-glutamate + ATP = 7,8-dihydrofolate + ADP + phosphate + H(+) [RHEA:23584]
  (6R)-5,10-methylenetetrahydrofolyl-(gamma-L-Glu)(n) + L-glutamate + ATP = (6R)-5,10-methylenetetrahydrofolyl-(gamma-L-Glu)(n+1) + ADP + phosphate + H(+) [RHEA:51912]
  10-formyltetrahydrofolyl-(gamma-L-Glu)(n) + L-glutamate + ATP = 10-formyltetrahydrofolyl-(gamma-L-Glu)(n+1) + ADP + phosphate + H(+) [RHEA:51904]

Sub-pathway: 5,6,7,8-tetrahydrofolate from 7,8-dihydrofolate
Step 1 of 1: dihydrofolate reductase (EC 1.5.1.3). Genes: C8D85_3367 (A0A4R6X2S0)
  (6S)-5,6,7,8-tetrahydrofolate + NADP(+) = 7,8-dihydrofolate + NADPH + H(+) [RHEA:15009]

Not placed at a step:
Other members. Genes: C8D85_3078 (A0A4R6X297)
